Organism: Anaerostipes hadrus BPB5, genome GCF_001998765.1 (Clostridia); 21 of 26 orthologous groups of one pathway present.

- AlaS, Alanyl-tRNA synthetase (COG0013; EC 6.1.1.7): DO83_RS14030 (WP_077327221.1, 879 aa)
- AsnS, Aspartyl/asparaginyl-tRNA synthetase (COG0017; EC 6.1.1.22): DO83_RS07105 (WP_055160569.1, 461 aa)
- ArgS, Arginyl-tRNA synthetase (COG0018; EC 6.1.1.19): DO83_RS07390 (WP_008392991.1, 561 aa)
- AspS, Aspartyl-tRNA synthetase (COG0173; EC 6.1.1.12): DO83_RS03895 (WP_009264700.1, 581 aa), DO83_RS15110 (WP_009203360.1, 597 aa)
- CysS, Cysteinyl-tRNA synthetase (COG0215; EC 6.1.1.16): DO83_RS02855 (WP_077325538.1, 467 aa)
- GatA, Asp-tRNAAsn/Glu-tRNAGln amidotransferase A subunit or related amidase (COG0154; EC 6.3.5.7): DO83_RS04045 (WP_077325762.1, 490 aa)
- GatB, Asp-tRNAAsn/Glu-tRNAGln amidotransferase B subunit (COG0064): DO83_RS04040 (WP_044923368.1, 479 aa)
- GatC, Asp-tRNAAsn/Glu-tRNAGln amidotransferase C subunit (COG0721): DO83_RS04050 (WP_008394280.1, 97 aa)
- GRS1, Glycyl-tRNA synthetase (COG0423; EC 6.1.1.14): DO83_RS10990 (WP_008393279.1, 462 aa)
- HisS, Histidyl-tRNA synthetase (COG0124; EC 6.1.1.21): DO83_RS15100 (WP_009264843.1, 414 aa)
- IleS, Isoleucyl-tRNA synthetase (COG0060; EC 6.1.1.5): DO83_RS07940 (WP_022091476.1, 1051 aa)
- LeuS, Leucyl-tRNA synthetase (COG0495; EC 6.1.1.4): DO83_RS13340 (WP_009204519.1, 803 aa)
- MetG, Methionyl-tRNA synthetase (COG0143; EC 6.1.1.10): DO83_RS07565 (WP_077326343.1, 656 aa)
- PheS, Phenylalanyl-tRNA synthetase alpha subunit (COG0016; EC 6.1.1.20): DO83_RS02150 (WP_008391788.1, 339 aa)
- PheT, Phenylalanyl-tRNA synthetase beta subunit (COG0072; EC 6.1.1.20): DO83_RS02145 (WP_077325432.1, 806 aa)
- ProS, Prolyl-tRNA synthetase (COG0442; EC 6.1.1.15): DO83_RS08670 (WP_009204206.1, 478 aa)
- SerS, Seryl-tRNA synthetase (COG0172; EC 6.1.1.11): DO83_RS07370 (WP_077326333.1, 428 aa)
- TrpS, Tryptophanyl-tRNA synthetase (COG0180; EC 6.1.1.2): DO83_RS14820 (WP_009264871.1, 352 aa)
- TyrS, Tyrosyl-tRNA synthetase (COG0162; EC 6.1.1.1): DO83_RS00925 (WP_077325190.1, 409 aa)
- ThrS, Threonyl-tRNA synthetase (COG0441; EC 6.1.1.3): DO83_RS15590 (WP_009265830.1, 641 aa)
- ValS, Valyl-tRNA synthetase (COG0525; EC 6.1.1.9): DO83_RS13160 (WP_008392608.1, 879 aa)
Not found in this genome: GlyS (COG0751), GlyQ (COG0752), LysU (COG1190), LysS (COG1384), SepRS (COG2024)

Pathway or system: Aminoacyl-tRNA synthetases.
